# Multi-process regulation > phosphatidylinositol and inositol phosphate system > biosynthesis > lyso-phosphatidylinositol acyltransferase (LPIAT)

Organism: Lupinus albus
Source: MapMan bin assignment (PLAZA 5.0)

Genes assigned to this bin (2):
- Lalb_Chr15g0077341
- Lalb_Chr18g0045771

Identifier: 27.5.1.2
Parent bin: Multi-process regulation > phosphatidylinositol and inositol phosphate system > biosynthesis
